Integrated stress response (ISR) signaling pathway - Dyella japonica
KEGG pathway dja04156
Organism: Dyella japonica (Prokaryotes > Bacteria > other Gammaproteobacteria > Dyella)
The steps and any description are KEGG's general ones. This genome's genes are matched to them by orthology.
Class: Cellular Processes > Cell growth and death

Genes:
* HY57_17815: heat shock protein 90 [K04079]
* HY57_02110: tRNA-Met [K14230]
* HY57_04020: tRNA-Met [K14230]
* HY57_11000: tRNA-Met [K14230]
* dnaK (HY57_11495): molecular chaperone DnaK [K04043]
* groEL (HY57_00235): molecular chaperone GroEL [K04077; EC 5.6.1.7]
